Target: HOOK3
Organism: Homo sapiens
Evidence: text mining, prediction, high-throughput screens or automatic expansion of pathway diagrams; not curated as such by hand
Identifier: Q86VS8
Protein name: Protein Hook homolog 3

Text-mined or predicted regulation:
Transcription factors without a cited paper, each regulates transcription of HOOK3: E2F1, E2F4, EGR1, FOXA1, HNF4A, STAT1, TAL1, TFAP2C, VDR [PAZAR, DoRothEA confidence D]; GATA2 [ENCODE-proximal]